A KEGG organism pathway
Organism: Stegodyphus dumicola (Eukaryotes > Animals > other Arthropods > Chelicerates)
Derived from the reference map by orthology, which does not show that the pathway is active here.

Interactions and regulation (reference wiring, genes placed by orthology)
118201789 [PEX1] is linked to LOC118181628 (relation type not given).
Pex7 is linked to LOC118196907/LOC118198978 (relation type not given).
LOC118196907/LOC118198978 is linked to Pex14 (relation type not given).
Pex13 is linked to Pex14 (relation type not given).

Genes
Pex16 (118191137): peroxisomal membrane protein PEX16-like [K13335]
Pex3 (118192740): peroxisomal biogenesis factor 3-like [K13336]
Pex19 (118204011): peroxisomal biogenesis factor 19-like [K13337]
Abcd3 (118181228): LOW QUALITY PROTEIN: ATP-binding cassette sub-family D member 3-like [K05677; EC 7.6.2.4]
118201789: peroxisome biogenesis factor 1-like [K13338; EC 3.6.4.-]
LOC118181628 (118181628): peroxisome assembly factor 2-like isoform X1 [K13339; EC 3.6.4.-]
Pex7 (118183562): peroxisomal targeting signal 2 receptor-like isoform X1 [K13341]
LOC118196907 (118196907): peroxisomal targeting signal 1 receptor-like [K13342]
LOC118198978 (118198978): peroxisomal targeting signal 1 receptor-like [K13342]
Pex14 (118200954): peroxisomal membrane protein PEX14-like isoform X1 [K13343]
Pex13 (118198899): probable peroxisomal membrane protein PEX13 [K13344]
Pex12 (118190508): peroxisome assembly protein 12-like isoform X1 [K13345]
118182906: peroxisome biogenesis factor 10-like [K13346; EC 2.3.2.27]
Pex2 (118195131): peroxisome biogenesis factor 2-like [K06664; EC 2.3.2.27, 2.3.2.36]
118191257: mpv17-like protein 2 [K13348]
118193757: protein Mpv17-like isoform X1 [K13348]
118199127: mpv17-like protein 2 [K13348]
118200859: mpv17-like protein [K13349]
Pex11ab (118184923): peroxisomal membrane protein 11A-like [K13352]
Pex11c (118187519): peroxisomal membrane protein 11C-like [K13353]
PMP34 (118205686): peroxisomal membrane protein PMP34-like [K13354]
Hacl (118202574): 2-hydroxyacyl-CoA lyase 1-like [K12261; EC 4.1.2.63]
118180287: 2-hydroxyacyl-CoA lyase 1-like [K12261; EC 4.1.2.63]
Amacr (118191346): alpha-methylacyl-CoA racemase-like [K01796; EC 5.1.99.4]
118183906: phytanoyl-CoA dioxygenase, peroxisomal-like isoform X1 [K00477; EC 1.14.11.18]
LOC118201230 (118201230): peroxisomal acyl-coenzyme A oxidase 3-like isoform X1 [K00232; EC 1.3.3.6]
LOC118203496 (118203496): peroxisomal acyl-coenzyme A oxidase 3-like isoform X1 [K00232; EC 1.3.3.6]
LOC118198333 (118198333): peroxisomal acyl-coenzyme A oxidase 1-like [K00232; EC 1.3.3.6]
118199451: peroxisomal acyl-coenzyme A oxidase 3-like [K00232; EC 1.3.3.6]
118191209: non-specific lipid-transfer protein-like [K08764; EC 2.3.1.176]
118194907: non-specific lipid-transfer protein-like 2 [K08764; EC 2.3.1.176]
118188069: delta(3,5)-Delta(2,4)-dienoyl-CoA isomerase, mitochondrial-like [K12663; EC 5.3.3.21]
118201148: delta(3,5)-Delta(2,4)-dienoyl-CoA isomerase, mitochondrial-like [K12663; EC 5.3.3.21]
Abcd1 (118193835): ATP-binding cassette sub-family D member 2-like [K05676; EC 7.6.2.4]
LOC118179961 (118179961): lysosomal cobalamin transporter ABCD4-like [K05678; EC 7.6.2.8]
118191393: long-chain-fatty-acid--CoA ligase 4-like isoform X1 [K01897; EC 6.2.1.3]
118191734: long-chain-fatty-acid--CoA ligase 5-like [K01897; EC 6.2.1.3]
118204727: long-chain-fatty-acid--CoA ligase 1-like isoform X1 [K01897; EC 6.2.1.3]
118182384: long-chain-fatty-acid--CoA ligase 5-like [K01897; EC 6.2.1.3]
118183988: long-chain-fatty-acid--CoA ligase 5-like isoform X1 [K01897; EC 6.2.1.3]
118185328: long-chain-fatty-acid--CoA ligase 5-like [K01897; EC 6.2.1.3]
118185440: long-chain-fatty-acid--CoA ligase 5-like [K01897; EC 6.2.1.3]
118185493: long-chain-fatty-acid--CoA ligase 1-like isoform X1 [K01897; EC 6.2.1.3]
118197132: long-chain-fatty-acid--CoA ligase 6-like [K01897; EC 6.2.1.3]
118187263: long-chain-fatty-acid--CoA ligase 3-like [K01897; EC 6.2.1.3]
118186182: peroxisomal trans-2-enoyl-CoA reductase-like [K07753; EC 1.3.1.38]
118181043: enoyl-CoA delta isomerase 2-like [K13239; EC 5.3.3.8]
118180008: nucleoside diphosphate-linked moiety X motif 19-like isoform X1 [K13355; EC 3.6.1.77]
118197545: nucleoside diphosphate-linked moiety X motif 19-like isoform X1 [K13355; EC 3.6.1.77]
LOC118196395 (118196395): carnitine O-acetyltransferase-like isoform X1 [K00624; EC 2.3.1.7]
CROT (118204696): peroxisomal carnitine O-octanoyltransferase-like [K05940; EC 2.3.1.137]
118192245: malonyl-CoA decarboxylase, mitochondrial-like isoform X1 [K01578; EC 4.1.1.9]
118183173: malonyl-CoA decarboxylase, mitochondrial-like [K01578; EC 4.1.1.9]
118189051: alkyldihydroxyacetonephosphate synthase, peroxisomal-like [K00803; EC 2.5.1.26]
118200982: putative fatty acyl-CoA reductase CG5065 isoform X1 [K13356; EC 1.2.1.84]
118204138: putative fatty acyl-CoA reductase CG5065 [K13356; EC 1.2.1.84]
118192615: putative fatty acyl-CoA reductase CG5065 [K13356; EC 1.2.1.84]
118185806: putative fatty acyl-CoA reductase CG5065 [K13356; EC 1.2.1.84]
118185810: fatty acyl-CoA reductase 1-like isoform X1 [K13356; EC 1.2.1.84]
118187807: fatty acyl-CoA reductase 1-like [K13356; EC 1.2.1.84]
Mvk (118202653): mevalonate kinase-like [K00869; EC 2.7.1.36]
Pmvk (118200277): phosphomevalonate kinase-like [K13273; EC 2.7.4.2]
Agxt (118182994): serine--pyruvate aminotransferase-like [K00830; EC 2.6.1.44, 2.6.1.45, 2.6.1.51]
Daao2 (118192249): D-aspartate oxidase-like isoform X1 [K00273; EC 1.4.3.3]
Daao1 (118188418): D-aspartate oxidase-like isoform X1 [K00272; EC 1.4.3.1]
118188276: isocitrate dehydrogenase [NADP], mitochondrial-like [K00031; EC 1.1.1.42]
Idh (118199868): isocitrate dehydrogenase [NADP] cytoplasmic-like [K00031; EC 1.1.1.42]
LOC118184146 (118184146): peroxisomal sarcosine oxidase-like [K00306; EC 1.5.3.1, 1.5.3.7]
LOC118186533 (118186533): peroxisomal sarcosine oxidase-like [K00306; EC 1.5.3.1, 1.5.3.7]
LOC118199076 (118199076): peroxisomal sarcosine oxidase-like [K00306; EC 1.5.3.1, 1.5.3.7]
LOC118199077 (118199077): peroxisomal sarcosine oxidase-like [K00306; EC 1.5.3.1, 1.5.3.7]
118200142: hydroxyacid oxidase 1-like [K11517; EC 1.1.3.15]
118189158: uncharacterized protein LOC118189158 [K11517; EC 1.1.3.15]
118201189: hydroxyacid oxidase 1-like [K11517; EC 1.1.3.15]
118202182: hydroxyacid oxidase 1-like isoform X1 [K11517; EC 1.1.3.15]
118203367: hydroxyacid oxidase 1-like [K11517; EC 1.1.3.15]
118192621: hydroxyacid oxidase 1-like [K11517; EC 1.1.3.15]
118206145: cytochrome b2, mitochondrial-like [K11517; EC 1.1.3.15]
118196621: hydroxyacid oxidase 1-like isoform X1 [K11517; EC 1.1.3.15]
118196675: peroxisomal (S)-2-hydroxy-acid oxidase GLO4-like [K11517; EC 1.1.3.15]
118196868: hydroxyacid oxidase 1-like [K11517; EC 1.1.3.15]
118186291: hydroxyacid oxidase 1-like [K11517; EC 1.1.3.15]
Cat (118192549): catalase-like isoform X1 [K03781; EC 1.11.1.6]
118190365: superoxide dismutase [Cu-Zn]-like [K04565; EC 1.15.1.1]
118194543: superoxide dismutase [Cu-Zn]-like isoform X1 [K04565; EC 1.15.1.1]
118180508: superoxide dismutase [Mn]-like [K04564; EC 1.15.1.1]
Sod2 (118197908): superoxide dismutase [Mn], mitochondrial-like [K04564; EC 1.15.1.1]
LOC118194050 (118194050): nitric oxide synthase, inducible-like [K13241; EC 1.14.13.39]
118189920: peroxiredoxin 1-like [K13279; EC 1.11.1.24]
LOC118187505 (118187505): glutathione S-transferase kappa 1-like [K13299; EC 2.5.1.18]
Dhrs4 (118179402): dehydrogenase/reductase SDR family member 4-like [K11147; EC 1.1.-.-]

The pathway described above: Peroxisome - Stegodyphus dumicola
KEGG pathway sdm04146
Class: Cellular Processes > Transport and catabolism

Peroxisomes are essential organelles that play a key role in redox signalling and lipid homeostasis. They contribute to many crucial metabolic processes such as fatty acid oxidation, biosynthesis of ether lipids and free radical detoxification. The biogenesis of peroxisomes starts with the early peroxins PEX3, PEX16 and PEX19 and proceeds via several steps. The import of membrane proteins into peroxisomes needs PEX19 for recognition, targeting and insertion via docking at PEX3. Matrix proteins in the cytosol are recognized by peroxisomal targeting signals (PTS) and transported to the docking complex at the peroxisomal membrane. Peroxisomes' deficiencies lead to severe and often fatal inherited peroxisomal disorders (PD). PDs are usually classified in two groups. The first group is disorders of peroxisome biogenesis which include Zellweger syndrome, and the second group is single peroxisomal enzyme deficiencies.
